MapMan bin: Cell wall organisation > pectin > rhamnogalacturonan I
Species: Spirodela polyrhiza
Database: MapMan bin assignment (MapMan store resource 545)
Identifier: 21.3.2
Parent bin: Cell wall organisation > pectin
Child terms with annotated genes: Cell wall organisation > pectin > rhamnogalacturonan I > biosynthesis (8); Cell wall organisation > pectin > rhamnogalacturonan I > modification and degradation (15)

Cell wall organisation > pectin > rhamnogalacturonan I > biosynthesis (8):
- spipo10g0038100
- spipo12g0016000
- spipo12g0041000
- spipo13g0038800
- spipo2g0035700
- spipo3g0013000
- spipo5g0045900
- spipo5g0046400

Cell wall organisation > pectin > rhamnogalacturonan I > modification and degradation (15):
spipo15g0004100, spipo13g0038900, spipo14g0010400, spipo18g0017400, spipo7g0040700, spipo22g0017900, spipo26g0030000, spipo15g0009500, spipo6g0006800, spipo21g0023900, spipo2g0126000, spipo3g0020200, spipo8g0036300, spipo16g0056700, spipo3g0025900
